One subsystem of EMBL GEMs Idiomarina piscisalsi 10PY1A, a genome-scale metabolic model of Idiomarina piscisalsi 10PY1A: 34 reactions and 27 genes.
The model file names no subsystems; reactions are grouped by the subsystem or pathway that their identifiers have in BiGG, VMH, KEGG or MetaCyc, so a group may be only a fragment of its pathway.

1. 2 Phosphoglycolate transport inout via proton symport
   H+ [extracellular space] + 2-Phosphoglycolate [extracellular space] <-> 2-Phosphoglycolate [cytosol] + H+ [cytosol]

2. 3  AMP transport inout via proton symport
   3'-AMP [extracellular space] + H+ [extracellular space] <-> H+ [cytosol] + 3'-AMP [cytosol]

3. 3  CMP transport in via proton symport
   3'-cmp [extracellular space] + H+ [extracellular space] <-> H+ [cytosol] + 3'-cmp [cytosol]

4. Guanosine 3  phsophate transport inout via proton symport
   3'-GMP [extracellular space] + H+ [extracellular space] <-> H+ [cytosol] + 3'-GMP [cytosol]

5. 3  UMP transport in via proton symport
   3'-UMP [extracellular space] + H+ [extracellular space] <-> H+ [cytosol] + 3'-UMP [cytosol]

6. Adenosine transport in via proton symport
   Adenosine [extracellular space] + H+ [extracellular space] -> Adenosine [cytosol] + H+ [cytosol]
   Genes: WP_088767944.1

7. L-arabinose transport via proton symport
   L-Arabinose [extracellular space] + H+ [extracellular space] <-> L-Arabinose [cytosol] + H+ [cytosol]

8. Cadminum transport out via antiport
   Cadmium [cytosol] + H+ [extracellular space] + Potassium [extracellular space] -> H+ [cytosol] + Potassium [cytosol] + Cadmium [extracellular space]
   Genes: WP_088767127.1

9. Citrate transport in via Ni complex
   Citrate [extracellular space] + H+ [extracellular space] + Nickel [extracellular space] -> Citrate [cytosol] + H+ [cytosol] + Nickel [cytosol]

10. Cobalt (Co+2) transport via diffusion (extracellular to cytoplasm)
   Co2+ [cytosol] <-> Co2+ [extracellular space]

11. Copper export via ATPase, EC 3.6.3.4
   ATP [cytosol] + Cu2+ [cytosol] + H2O [cytosol] -> ADP [cytosol] + H+ [cytosol] + Phosphate [cytosol] + Cu2+ [extracellular space]
   Genes: WP_088768767.1

12. Cytidine transport in via proton symport
   Cytidine [extracellular space] + H+ [extracellular space] -> Cytidine [cytosol] + H+ [cytosol]
   Genes: WP_088767944.1

13. D-alanine transport via proton symport
   D-Alanine [extracellular space] + H+ [extracellular space] <-> D-Alanine [cytosol] + H+ [cytosol]
   Genes: WP_088768200.1

14. D-serine transport via proton symport
   H+ [extracellular space] + D-Serine [extracellular space] <-> H+ [cytosol] + D-Serine [cytosol]
   Genes: WP_088768200.1

15. D-fructose transport via PEP:Pyr PTS
   Phosphoenolpyruvate [cytosol] + D-Fructose [extracellular space] -> D-Fructose 1-phosphate [cytosol] + Pyruvate [cytosol]
   Genes: WP_088768936.1

16. L glutamate transport via proton symport  reversible
   L-Glutamate [extracellular space] + H+ [extracellular space] <-> L-Glutamate [cytosol] + H+ [cytosol]
   Genes: WP_088768527.1

17. Na+/glutamate symport
   L-Glutamate [extracellular space] + Sodium [extracellular space] -> L-Glutamate [cytosol] + Sodium [cytosol]
   Genes: WP_088768527.1

18. Glycine betaine transport via proton symport, reversible
   Glycine betaine [extracellular space] + H+ [extracellular space] <-> Glycine betaine [cytosol] + H+ [cytosol]
   Genes: WP_088767381.1 or WP_088768065.1

19. Mercury transport
   Hg2+ [extracellular space] <-> Hg2+ [cytosol]

20. Malate HNa lactate antiporter
   L-Lactate [cytosol] + Sodium [cytosol] + 2 H+ [extracellular space] + L-Malate [extracellular space] -> 2 H+ [cytosol] + L-Malate [cytosol] + L-Lactate [extracellular space] + Sodium [extracellular space]
   Genes: WP_088768193.1

21. Magnesium transport in/out via permease (no H+)
   Magnesium [extracellular space] -> Magnesium [cytosol]
   Genes: WP_088768592.1 or WP_088768941.1

22. Manganese transport in via proton symport
   H+ [extracellular space] + Mn2+ [extracellular space] -> H+ [cytosol] + Mn2+ [cytosol]
   Genes: WP_088767388.1

23. NADH: quinone oxidoreductas, NQR-type
   4 H+ [cytosol] + Sodium [cytosol] + NADH [cytosol] + Ubiquinone-8 [cytosol] -> NAD+ [cytosol] + Ubiquinol-8 [cytosol] + 3 H+ [periplasm] + Sodium [periplasm]
   Genes: WP_088768577.1 and WP_088768578.1 and WP_088768579.1 and WP_088768580.1 and WP_088768581.1 and WP_088769391.1

24. Ammonia ireversible transport (periplasm)
   H+ [periplasm] + Ammonium [periplasm] -> H+ [cytosol] + Ammonium [cytosol]
   Genes: WP_088767494.1

25. Octadecanoate transport via proton symport
   H+ [periplasm] + Octadecanoate (n-C18:0) [periplasm] -> H+ [cytosol] + Octadecanoate (n-C18:0) [cytosol]
   Genes: WP_088768623.1

26. Octadecenoate transport via proton symport
   H+ [periplasm] + Octadecenoate (n-C18:1) [periplasm] -> H+ [cytosol] + Octadecenoate (n-C18:1) [cytosol]
   Genes: WP_088768623.1

27. Ferredoxin:NAD oxidoreductase ( 2 protons traslocation)
   3 H+ [cytosol] + NAD+ [cytosol] + Ferredoxin (reduced form 4:2) [cytosol] -> NADH [cytosol] + 2 H+ [extracellular space] + Ferredoxin (oxidized form 4:2) [cytosol]
   Genes: WP_053952646.1 and WP_088767777.1 and WP_088767778.1 and WP_088767779.1 and WP_088767780.1 and WP_088767781.1

28. Sulfate transport in via proton symport
   H+ [extracellular space] + Sulfate [extracellular space] -> H+ [cytosol] + Sulfate [cytosol]
   Genes: WP_088767526.1

29. Sulfur diffusion
   Sulfur [extracellular space] <-> Sulfur [cytosol]
   Genes: none (spontaneous)

30. Thymidine transport in via proton symport
   H+ [extracellular space] + Thymidine [extracellular space] -> H+ [cytosol] + Thymidine [cytosol]
   Genes: WP_088767944.1

31. L valine reversible transport via proton symport
   H+ [extracellular space] + L-Valine [extracellular space] <-> H+ [cytosol] + L-Valine [cytosol]

32. Citrate transport in via Zn complex
   Citrate [extracellular space] + H+ [extracellular space] + Zinc [extracellular space] -> Citrate [cytosol] + H+ [cytosol] + Zinc [cytosol]

33. Zinc transport out via antiport
   Zinc [cytosol] + H+ [extracellular space] + Potassium [extracellular space] -> H+ [cytosol] + Potassium [cytosol] + Zinc [extracellular space]
   Genes: WP_088767127.1

34. Zinc transport via ABC system, EC 3.6.3.5
   ATP [cytosol] + H2O [cytosol] + Zinc [extracellular space] -> ADP [cytosol] + H+ [cytosol] + Phosphate [cytosol] + Zinc [cytosol]

Genes: WP_088767944.1, WP_088767127.1, WP_088768767.1, WP_088768200.1, WP_088768936.1, WP_088768527.1, WP_088767381.1, WP_088768065.1, WP_088768193.1, WP_088768592.1, WP_088768941.1, WP_088767388.1, WP_088768577.1, WP_088768578.1, WP_088768579.1, WP_088768580.1, WP_088768581.1, WP_088769391.1, WP_088767494.1, WP_088768623.1, WP_053952646.1, WP_088767777.1, WP_088767778.1, WP_088767779.1, WP_088767780.1, WP_088767781.1, WP_088767526.1

Subsystem: Transport